EMBL GEMs Streptomyces griseochromogenes ATCC 14511: Aromatic Acid Breakdown
Organism: Streptomyces griseochromogenes ATCC 14511
3 reactions and 2 genes.
The model file names no subsystems; reactions are grouped by the subsystem or pathway that their identifiers have in BiGG, VMH, KEGG or MetaCyc, so a group may be only a fragment of its pathway.

- H+ [periplasm] + 3 Hydroxyphenylacetic acid [periplasm] => H+ [cytosol] + 3 Hydroxyphenylacetic acid [cytosol]. HPA permease, encoded by WP_067304272.1.
- H+ + NADH + O2 + 3 Hydroxyphenylacetic acid => H2O + NAD+ + 3-4-Dihydroxyphenylacetate in the cytosol. HPA monooxygenase (EC 1.14.14.9), no gene assigned.
- Phenylacetic acid [extracellular space] <=> Phenylacetic acid [periplasm]. Phenylacetic acid transport via outer membrane porin, encoded by WP_067314919.1.

Genes: WP_067304272.1, WP_067314919.1